One subsystem of 2748301.3 (emmamglass/ProbioticsAndWomensHealth), a genome-scale metabolic model of Streptococcus vaginalis: 3 reactions and 4 genes.
The model file names no subsystems; reactions are grouped by the subsystem or pathway that their identifiers have in BiGG, VMH, KEGG or MetaCyc, so a group may be only a fragment of its pathway.
Identifiers like scg:SCI_0208 are KEGG genes, often of other species, which seem to stand in for this genome's matching genes.

- Thiamine phosphate + H2O -> Thiamin + Phosphate + H+ in the cytosol. Rxnqt-4191.D (EC 3.1.3.-, 3.1.3.100, 3.1.3.2), encoded by scg:SCI_0208 or sct:SCAT_4076 or psuu:Psuf_007680.
- ATP + Thiamin <-> AMP + TPP + H+ in the cytosol. Thiamine Pyrophosphokinase (EC 2.7.6.2), encoded by sang:SAIN_1636.
- H2O + TPP <-> Phosphate + H+ + Thiamine phosphate in the cytosol. Thiamin Diphosphate Phosphohydrolase (EC 3.6.1.15), encoded by scg:SCI_0208 or sct:SCAT_4076 or psuu:Psuf_007680.

Subsystem: Thiamine metabolism